A KEGG organism pathway
Organism: Pasteurella multocida ATCC 43137 (Prokaryotes > Bacteria > other Gammaproteobacteria > Pasteurella)
The steps and any description are KEGG's general ones. This genome's genes are matched to them by orthology.

Reaction sequence 1:
1. Acetyl-CoA <=> Acetyl phosphate. Acetyl-CoA + Orthophosphate <=> CoA + Acetyl phosphate (R00230, EC 2.3.1.8). Catalysed by phosphate acetyltransferase: pta (DR93_1535).
2. Acetyl phosphate <=> Acetate. ATP + Acetate <=> ADP + Acetyl phosphate (R00315, EC 2.7.2.1). Catalysed by acetate kinase: ackA (DR93_1534).

This pathway is Taurine and hypotaurine metabolism - Pasteurella multocida ATCC 43137.
KEGG pathway pmul00430
Class: Metabolism > Metabolism of other amino acids

Modules complete in this genome:
  Phosphate acetyltransferase-acetate kinase pathway, acetyl-CoA => acetate (M00579)
